Lipoprotein biosynthesis (N-acyl transfer) in Corynebacterium matruchotii ATCC 14266

Class: Protein modification. Proteins placed by automatic annotation (unreviewed entries).

Member: apolipoprotein N-acyltransferase (EC 2.3.1.269). Genes: lnt (HMPREF0299_6381, E0DEU5)
  N-terminal S-1,2-diacyl-sn-glyceryl-L-cysteinyl-[lipoprotein] + a glycerophospholipid = N-acyl-S-1,2-diacyl-sn-glyceryl-L-cysteinyl-[lipoprotein] + a 2-acyl-sn-glycero-3-phospholipid + H(+) [RHEA:48228]
